One subsystem of Chlorella Ohadii GEM (fayazsoleymani/c_ohadii_GEM), a genome-scale metabolic model of Chlorella ohadii: 8 reactions and 7 genes.

- N6-Succino-2-amino-2'-deoxyadenylate → dZMP + fumarate in the chloroplast. adenylosuccinate lyase, encoded by KAI7842282.1.
- ATP + dZMP → dZDP + ADP in the cytoplasm. guanylate kinase, encoded by KAI7841158.1.
- dZDP + ATP → dZTP + ADP in the cytoplasm. nucleoside-diphosphate kinase, encoded by (KAI7844367.1 and KAI7845218.1) or KAI7840054.1.
- adenine + NAD+ + H2O → 8-Hydroxyadenine + NADH + H+ in the cytoplasm. adenine:NAD+ oxidoreductase, encoded by KAI7844612.1.
- 8-Hydroxyadenine + NAD+ + H2O → 2,8-Dihydroxyadenine + NADH + H+ in the cytoplasm. 8-hydroxyadenine:NAD+ oxidoreductase, encoded by KAI7844612.1.
- 8-Hydroxyadenine + oxygen + H2O → 2,8-Dihydroxyadenine + hydrogen peroxide in the cytoplasm. 8-hydroxyadenine:oxygen oxidoreductase, encoded by KAI7844612.1.
- adenine + oxygen + H2O → 8-Hydroxyadenine + hydrogen peroxide in the cytoplasm. adenine:oxygen oxidoreductase, encoded by KAI7844612.1.
- sulfate + P1,P4-bis(5'-adenosyl) tetraphosphate → ATP + adenosine 5'-phosphosulfate in the cytoplasm. APS:ATP adenylyltransferase, encoded by KAI7841171.1.

Subsystem: Purine metabolism